One subsystem of EMBL GEMs Streptococcus merionis DSM 19192, a genome-scale metabolic model of Streptococcus merionis DSM 19192: 18 reactions and 10 genes.
The model file names no subsystems; reactions are grouped by the subsystem or pathway that their identifiers have in BiGG, VMH, KEGG or MetaCyc, so a group may be only a fragment of its pathway.

1. Chloride transport out via proton antiport (2:1) (periplasm)
   H+ [cytosol] + 2 Chloride [periplasm] => 2 Chloride [cytosol] + H+ [periplasm]
   Genes: WP_018372648.1

2. Ferroxidase, EC 1.16.3.1
   4 Fe2+ + 4 H+ + O2 => 4 Fe3+ + 2 H2O  (periplasm)

3. Potassium transport in via proton symport (periplasm)
   H+ [periplasm] + Potassium [periplasm] => H+ [cytosol] + Potassium [cytosol]
   Genes: WP_018373786.1

4. Magnesium (Mg+2) ABC transporter (ubtake, periplasm), EC 3.6.3.2
   ATP [cytosol] + H2O [cytosol] + Magnesium [periplasm] => ADP [cytosol] + H+ [cytosol] + Magnesium [cytosol] + Phosphate [cytosol]
   Genes: WP_018373965.1 or WP_018374380.1

5. Manganese (Mn+2) transport out via proton antiport (periplasm)
   Mn2+ [cytosol] + H+ [periplasm] => H+ [cytosol] + Mn2+ [periplasm]
   Genes: WP_018374157.1

6. Ammonia reversible transport (periplasm)
   Ammonium [periplasm] <=> Ammonium [cytosol]
   Genes: none (spontaneous)

7. O2 transport via diffusion (periplasm)
   O2 [periplasm] <=> O2 [cytosol]
   Genes: none (spontaneous)

8. Phosphate transport via ABC system (uptake, periplasm), EC 3.6.3.27
   ATP [cytosol] + H2O [cytosol] + Phosphate [periplasm] => ADP [cytosol] + H+ [cytosol] + 2 Phosphate [cytosol]

9. Salmochelin S4 Fe III transport via ABC system periplasm
   ATP [cytosol] + H2O [cytosol] + Salmochelin-S4-Fe-III [periplasm] => ADP [cytosol] + H+ [cytosol] + Phosphate [cytosol] + Salmochelin-S4-Fe-III [cytosol]

10. Salmochelin S4 Fe III reduction Fe III unloading
   FADH2 + 2 Salmochelin-S4-Fe-III => FAD + 2 Fe2+ + 2 H+ + 2 Salmochelin-S4  (cytosol)

11. Salmochelin S4 transport secretion periplasm
   H+ [periplasm] + Salmochelin-S4 [periplasm] => H+ [cytosol] + Salmochelin-S4 [extracellular space]

12. Zinc (Zn+2) transport out via proton antiport (periplasm)
   Zinc [cytosol] + H+ [periplasm] => H+ [cytosol] + Zinc [periplasm]
   Genes: WP_018374157.1

13. Cadmium (Cd+2) transport out via proton antiport (periplasm)
   Cadmium [cytosol] + H+ [periplasm] => H+ [cytosol] + Cadmium [periplasm]
   Genes: WP_018374157.1

14. Cadmium (+2) transport in via permease (no H+)
   Cadmium [periplasm] => Cadmium [cytosol]

15. Cobalt (Co+2) transport out via proton antiport (periplasm)
   Co2+ [cytosol] + H+ [periplasm] => H+ [cytosol] + Co2+ [periplasm]
   Genes: WP_018374157.1

16. Cobalt transport in via permease (no H+)
   Co2+ [periplasm] => Co2+ [cytosol]

17. Nickle (Ni+2) transport out via proton antiport (periplasm)
   Nickel [cytosol] + H+ [periplasm] => H+ [cytosol] + Nickel [periplasm]
   Genes: WP_018374157.1

18. Nickel transport via ABC system (uptake, periplasm), EC 3.6.3.24
   ATP [cytosol] + H2O [cytosol] + Nickel [periplasm] => ADP [cytosol] + H+ [cytosol] + Nickel [cytosol] + Phosphate [cytosol]
   Genes: WP_018373828.1 and WP_018373829.1 and WP_018373830.1 and WP_018373831.1 and WP_083903314.1

Subsystem: Inorganic Ion Transport and Metabolism